One subsystem of Path2Models BMID000000141857, a genome-scale metabolic model of Exiguobacterium sp. (strain ATCC BAA-1283 / AT1b): 6 reactions and 5 genes.
The model assigns no subsystems; reactions are grouped by the KEGG pathway of their KEGG reaction, so a group may be only a fragment of its pathway. Arrows are two-way because the pipeline did not curate directions.

1. D-glyceraldehyde-3-phosphate aldose-ketose-isomerase, EC 5.3.1.1
   glycerone phosphate <=> D-glyceraldehyde 3-phosphate  (intracellular)
   Genes: EAT1b_0862 or MetaCyc_GI4R_867_MONOMER

2. 1D-myo-Inositol 4-phosphate phosphohydrolase, EC 3.1.3.25
   H2O + 1D-myo-inositol 4-phosphate(2-) <=> myo-inositol + phosphate  (intracellular)
   Genes: EAT1b_2794

3. 1D-myo-Inositol 3-phosphate phosphohydrolase, EC 3.1.3.25
   H2O + 1D-myo-inositol 3-phosphate(2-) <=> myo-inositol + phosphate  (intracellular)
   Genes: EAT1b_2794 or MetaCyc_GI4R_2892_MONOMER

4. 1D-myo-Inositol 1-phosphate phosphohydrolase, EC 3.1.3.25
   H2O + 1D-myo-inositol 1-phosphate(2-) <=> myo-inositol + phosphate  (intracellular)
   Genes: EAT1b_2794 or MetaCyc_GI4R_2892_MONOMER

5. 1D-myo-inositol-3-phosphate lyase (isomerizing), EC 5.5.1.4
   beta-D-glucose 6-phosphate(2-) <=> 1D-myo-inositol 3-phosphate(2-)  (intracellular)

6. 2-Deoxy-5-keto-D-gluconic acid 6-phosphate Dihydroxyacetone phosphate-lyase, EC 4.1.2.13, 4.1.2.29
   3-oxopropanoate + glycerone phosphate <=> 6-phosphonato-5-dehydro-2-deoxy-D-gluconate(3-)  (intracellular)
   Genes: MetaCyc_GI4R_1355_MONOMER

Genes: EAT1b_0862, MetaCyc_GI4R_867_MONOMER, EAT1b_2794, MetaCyc_GI4R_2892_MONOMER, MetaCyc_GI4R_1355_MONOMER

Subsystem: Inositol phosphate metabolism